# Fatty acid degradation - Mycolicibacterium sp. HK-90
KEGG pathway myh00071
Organism: Mycolicibacterium sp. HK-90 (Prokaryotes > Bacteria > Actinomycetota > Mycolicibacterium)
Derived from the reference map by orthology, which does not show that the pathway is active here.
Class: Metabolism > Lipid metabolism

beta-Oxidation (module M00087, complete in this genome)
Step 1: Palmitoyl-CoA => trans-Hexadec-2-enoyl-CoA. Palmitoyl-CoA + FAD <=> trans-Hexadec-2-enoyl-CoA + FADH2 (R01279, EC 1.3.3.6, 1.3.8.7, 1.3.8.8). Catalysed by acyl-CoA oxidase: QU592_19790; acyl-CoA dehydrogenase: QU592_00545, QU592_02550, QU592_02845, QU592_09420, QU592_09730, QU592_09775, QU592_11790, QU592_12960, QU592_21475, QU592_21510, QU592_21530, QU592_24830, QU592_25155; long-chain-acyl-CoA dehydrogenase: QU592_12705, QU592_23430.
Step 2: trans-Hexadec-2-enoyl-CoA <=> (S)-3-Hydroxyhexadecanoyl-CoA. (S)-3-Hydroxyhexadecanoyl-CoA <=> trans-Hexadec-2-enoyl-CoA + H2O (R04738, EC 4.2.1.17). Catalysed by enoyl-CoA hydratase: QU592_10870, QU592_14715, QU592_20995, QU592_23870; 3-hydroxyacyl-CoA dehydrogenase / enoyl-CoA hydratase / 3-hydroxybutyryl-CoA epimerase: QU592_26075.
Step 3: (S)-3-Hydroxyhexadecanoyl-CoA <=> 3-Oxopalmitoyl-CoA. (S)-3-Hydroxyhexadecanoyl-CoA + NAD+ <=> 3-Oxopalmitoyl-CoA + NADH + H+ (R04737, EC 1.1.1.35). Catalysed by 3-hydroxyacyl-CoA dehydrogenase / enoyl-CoA hydratase / 3-hydroxybutyryl-CoA epimerase: QU592_26075.
Step 4: 3-Oxopalmitoyl-CoA <=> Tetradecanoyl-CoA + Acetyl-CoA. Tetradecanoyl-CoA + Acetyl-CoA <=> CoA + 3-Oxopalmitoyl-CoA (R03991, EC 2.3.1.16). Catalysed by acetyl-CoA acyltransferase: QU592_14010, QU592_21515, QU592_23440, QU592_23930, QU592_27170, QU592_27265.
Step 5: Tetradecanoyl-CoA => trans-Tetradec-2-enoyl-CoA. Tetradecanoyl-CoA + FAD <=> trans-Tetradec-2-enoyl-CoA + FADH2 (R03990, EC 1.3.3.6, 1.3.8.7, 1.3.8.8). Catalysed by acyl-CoA oxidase: QU592_19790; acyl-CoA dehydrogenase: QU592_00545, QU592_02550, QU592_02845, QU592_09420, QU592_09730, QU592_09775, QU592_11790, QU592_12960, QU592_21475, QU592_21510, QU592_21530, QU592_24830, QU592_25155; long-chain-acyl-CoA dehydrogenase: QU592_12705, QU592_23430.
Step 6: trans-Tetradec-2-enoyl-CoA <=> (S)-3-Hydroxytetradecanoyl-CoA. (S)-3-Hydroxytetradecanoyl-CoA <=> trans-Tetradec-2-enoyl-CoA + H2O (R04740, EC 4.2.1.17). Catalysed by enoyl-CoA hydratase: QU592_10870, QU592_14715, QU592_20995, QU592_23870; 3-hydroxyacyl-CoA dehydrogenase / enoyl-CoA hydratase / 3-hydroxybutyryl-CoA epimerase: QU592_26075.
Step 7: (S)-3-Hydroxytetradecanoyl-CoA <=> 3-Oxotetradecanoyl-CoA. (S)-3-Hydroxytetradecanoyl-CoA + NAD+ <=> 3-Oxotetradecanoyl-CoA + NADH (R04739, EC 1.1.1.35). Catalysed by 3-hydroxyacyl-CoA dehydrogenase / enoyl-CoA hydratase / 3-hydroxybutyryl-CoA epimerase: QU592_26075.
Step 8: 3-Oxotetradecanoyl-CoA <=> Lauroyl-CoA + Acetyl-CoA. Lauroyl-CoA + Acetyl-CoA <=> CoA + 3-Oxotetradecanoyl-CoA (R03858, EC 2.3.1.16). Catalysed by acetyl-CoA acyltransferase: QU592_14010, QU592_21515, QU592_23440, QU592_23930, QU592_27170, QU592_27265.
Step 9: Lauroyl-CoA => 2-trans-Dodecenoyl-CoA. Lauroyl-CoA + FAD <=> 2-trans-Dodecenoyl-CoA + FADH2 (R03857, EC 1.3.3.6, 1.3.8.7, 1.3.8.8). Catalysed by acyl-CoA oxidase: QU592_19790; acyl-CoA dehydrogenase: QU592_00545, QU592_02550, QU592_02845, QU592_09420, QU592_09730, QU592_09775, QU592_11790, QU592_12960, QU592_21475, QU592_21510, QU592_21530, QU592_24830, QU592_25155; long-chain-acyl-CoA dehydrogenase: QU592_12705, QU592_23430.
Step 10: 2-trans-Dodecenoyl-CoA <=> (S)-3-Hydroxydodecanoyl-CoA. (S)-3-Hydroxydodecanoyl-CoA <=> 2-trans-Dodecenoyl-CoA + H2O (R04170, EC 4.2.1.17). Catalysed by enoyl-CoA hydratase: QU592_10870, QU592_14715, QU592_20995, QU592_23870; 3-hydroxyacyl-CoA dehydrogenase / enoyl-CoA hydratase / 3-hydroxybutyryl-CoA epimerase: QU592_26075.
Step 11: (S)-3-Hydroxydodecanoyl-CoA <=> 3-Oxododecanoyl-CoA. (S)-3-Hydroxydodecanoyl-CoA + NAD+ <=> 3-Oxododecanoyl-CoA + NADH + H+ (R04741, EC 1.1.1.35). Catalysed by 3-hydroxyacyl-CoA dehydrogenase / enoyl-CoA hydratase / 3-hydroxybutyryl-CoA epimerase: QU592_26075.
Step 12: 3-Oxododecanoyl-CoA <=> Decanoyl-CoA + Acetyl-CoA. Decanoyl-CoA + Acetyl-CoA <=> CoA + 3-Oxododecanoyl-CoA (R04742, EC 2.3.1.16). Catalysed by acetyl-CoA acyltransferase: QU592_14010, QU592_21515, QU592_23440, QU592_23930, QU592_27170, QU592_27265.
Step 13: Decanoyl-CoA => trans-Dec-2-enoyl-CoA. Decanoyl-CoA + FAD <=> trans-Dec-2-enoyl-CoA + FADH2 (R04754, EC 1.3.3.6, 1.3.8.7, 1.3.8.8). Catalysed by acyl-CoA oxidase: QU592_19790; acyl-CoA dehydrogenase: QU592_00545, QU592_02550, QU592_02845, QU592_09420, QU592_09730, QU592_09775, QU592_11790, QU592_12960, QU592_21475, QU592_21510, QU592_21530, QU592_24830, QU592_25155; long-chain-acyl-CoA dehydrogenase: QU592_12705, QU592_23430.
Step 14: trans-Dec-2-enoyl-CoA <=> (S)-Hydroxydecanoyl-CoA. (S)-Hydroxydecanoyl-CoA <=> trans-Dec-2-enoyl-CoA + H2O (R04744, EC 4.2.1.17). Catalysed by enoyl-CoA hydratase: QU592_10870, QU592_14715, QU592_20995, QU592_23870; 3-hydroxyacyl-CoA dehydrogenase / enoyl-CoA hydratase / 3-hydroxybutyryl-CoA epimerase: QU592_26075.
Step 15: (S)-Hydroxydecanoyl-CoA <=> 3-Oxodecanoyl-CoA. Reaction R04743. No gene is listed for this step.
Step 16: 3-Oxodecanoyl-CoA <=> Octanoyl-CoA + Acetyl-CoA. Octanoyl-CoA + Acetyl-CoA <=> CoA + 3-Oxodecanoyl-CoA (R03778, EC 2.3.1.16). Catalysed by acetyl-CoA acyltransferase: QU592_14010, QU592_21515, QU592_23440, QU592_23930, QU592_27170, QU592_27265.
Step 17: Octanoyl-CoA => trans-Oct-2-enoyl-CoA. Octanoyl-CoA + FAD <=> trans-Oct-2-enoyl-CoA + FADH2 (R03777, EC 1.3.3.6, 1.3.8.7, 1.3.8.8). Catalysed by acyl-CoA oxidase: QU592_19790; acyl-CoA dehydrogenase: QU592_00545, QU592_02550, QU592_02845, QU592_09420, QU592_09730, QU592_09775, QU592_11790, QU592_12960, QU592_21475, QU592_21510, QU592_21530, QU592_24830, QU592_25155; long-chain-acyl-CoA dehydrogenase: QU592_12705, QU592_23430.
Step 18: trans-Oct-2-enoyl-CoA <=> (S)-3-Hydroxyoctanoyl-CoA. (S)-3-Hydroxyoctanoyl-CoA <=> trans-Oct-2-enoyl-CoA + H2O (R04746, EC 4.2.1.17). Catalysed by enoyl-CoA hydratase: QU592_10870, QU592_14715, QU592_20995, QU592_23870; 3-hydroxyacyl-CoA dehydrogenase / enoyl-CoA hydratase / 3-hydroxybutyryl-CoA epimerase: QU592_26075.
Step 19: (S)-3-Hydroxyoctanoyl-CoA <=> 3-Oxooctanoyl-CoA. (S)-3-Hydroxyoctanoyl-CoA + NAD+ <=> 3-Oxooctanoyl-CoA + NADH + H+ (R04745, EC 1.1.1.35). Catalysed by 3-hydroxyacyl-CoA dehydrogenase / enoyl-CoA hydratase / 3-hydroxybutyryl-CoA epimerase: QU592_26075.
Step 20: 3-Oxooctanoyl-CoA <=> Hexanoyl-CoA + Acetyl-CoA. Hexanoyl-CoA + Acetyl-CoA <=> CoA + 3-Oxooctanoyl-CoA (R04747, EC 2.3.1.16). Catalysed by acetyl-CoA acyltransferase: QU592_14010, QU592_21515, QU592_23440, QU592_23930, QU592_27170, QU592_27265.
Step 21: Hexanoyl-CoA => trans-Hex-2-enoyl-CoA. Hexanoyl-CoA + FAD <=> trans-Hex-2-enoyl-CoA + FADH2 (R04751, EC 1.3.3.6, 1.3.8.7, 1.3.8.8). Catalysed by acyl-CoA oxidase: QU592_19790; acyl-CoA dehydrogenase: QU592_00545, QU592_02550, QU592_02845, QU592_09420, QU592_09730, QU592_09775, QU592_11790, QU592_12960, QU592_21475, QU592_21510, QU592_21530, QU592_24830, QU592_25155; long-chain-acyl-CoA dehydrogenase: QU592_12705, QU592_23430.
Step 22: trans-Hex-2-enoyl-CoA <=> (S)-Hydroxyhexanoyl-CoA. (S)-Hydroxyhexanoyl-CoA <=> trans-Hex-2-enoyl-CoA + H2O (R04749, EC 4.2.1.17). Catalysed by enoyl-CoA hydratase: QU592_10870, QU592_14715, QU592_20995, QU592_23870; 3-hydroxyacyl-CoA dehydrogenase / enoyl-CoA hydratase / 3-hydroxybutyryl-CoA epimerase: QU592_26075.
Step 23: (S)-Hydroxyhexanoyl-CoA <=> 3-Oxohexanoyl-CoA. (S)-Hydroxyhexanoyl-CoA + NAD+ <=> 3-Oxohexanoyl-CoA + NADH + H+ (R04748, EC 1.1.1.35). Catalysed by 3-hydroxyacyl-CoA dehydrogenase / enoyl-CoA hydratase / 3-hydroxybutyryl-CoA epimerase: QU592_26075.
Step 24: 3-Oxohexanoyl-CoA <=> Butanoyl-CoA + Acetyl-CoA. Acetyl-CoA + Butanoyl-CoA <=> CoA + 3-Oxohexanoyl-CoA (R01177, EC 2.3.1.16, 2.3.1.9). Catalysed by acetyl-CoA C-acetyltransferase: QU592_01600, QU592_02285, QU592_10250, QU592_10320, QU592_16880, QU592_21710, QU592_22010, QU592_23850, QU592_24960, QU592_25375, QU592_26080, QU592_26910; acetyl-CoA acyltransferase: QU592_14010, QU592_21515, QU592_23440, QU592_23930, QU592_27170, QU592_27265.
Step 25: Butanoyl-CoA => Crotonoyl-CoA. Butanoyl-CoA + FAD <=> FADH2 + Crotonoyl-CoA (R01175, EC 1.3.3.6, 1.3.8.7). Catalysed by acyl-CoA oxidase: QU592_19790; acyl-CoA dehydrogenase: QU592_00545, QU592_02550, QU592_02845, QU592_09420, QU592_09730, QU592_09775, QU592_11790, QU592_12960, QU592_21475, QU592_21510, QU592_21530, QU592_24830, QU592_25155.
Step 26: Crotonoyl-CoA <=> (S)-3-Hydroxybutanoyl-CoA. (S)-3-Hydroxybutanoyl-CoA <=> Crotonoyl-CoA + H2O (R03026, EC 4.2.1.17). Catalysed by enoyl-CoA hydratase: QU592_10870, QU592_14715, QU592_20995, QU592_23870; 3-hydroxyacyl-CoA dehydrogenase / enoyl-CoA hydratase / 3-hydroxybutyryl-CoA epimerase: QU592_26075.
Step 27: (S)-3-Hydroxybutanoyl-CoA <=> Acetoacetyl-CoA. (S)-3-Hydroxybutanoyl-CoA + NAD+ <=> Acetoacetyl-CoA + NADH + H+ (R01975, EC 1.1.1.35). Catalysed by 3-hydroxyacyl-CoA dehydrogenase / enoyl-CoA hydratase / 3-hydroxybutyryl-CoA epimerase: QU592_26075.
Step 28: Acetoacetyl-CoA <=> Acetyl-CoA. 2 Acetyl-CoA <=> CoA + Acetoacetyl-CoA (R00238, EC 2.3.1.16, 2.3.1.9). Catalysed by acetyl-CoA C-acetyltransferase: QU592_01600, QU592_02285, QU592_10250, QU592_10320, QU592_16880, QU592_21710, QU592_22010, QU592_23850, QU592_24960, QU592_25375, QU592_26080, QU592_26910; acetyl-CoA acyltransferase: QU592_14010, QU592_21515, QU592_23440, QU592_23930, QU592_27170, QU592_27265.

Further reactions
* Hexadecanoic acid <=> Palmitoyl-CoA. ATP + Hexadecanoic acid + CoA <=> AMP + Palmitoyl-CoA + Diphosphate (R01280, EC 6.2.1.3). Catalysed by long-chain-fatty-acid---CoA ligase: QU592_11310, QU592_18690, QU592_19060.
* (S)-3-Hydroxybutanoyl-CoA <=> (R)-3-Hydroxybutanoyl-CoA (R03276, EC 5.1.2.3). Catalysed by 3-hydroxyacyl-CoA dehydrogenase / enoyl-CoA hydratase / 3-hydroxybutyryl-CoA epimerase: QU592_26075.
* Acyl-carrier protein + Long-chain fatty acid <=> Long-chain acyl-[acyl-carrier protein]. ATP + Long-chain fatty acid + Acyl-carrier protein <=> AMP + Diphosphate + Long-chain acyl-[acyl-carrier protein] (R01406, EC 6.2.1.20). Catalysed by long-chain-fatty-acid--[acyl-carrier-protein] ligase: mbtM (QU592_09970), mbtM (QU592_20815).
* Glutaryl-CoA => Crotonoyl-CoA. Glutaryl-CoA + FAD <=> FADH2 + Crotonoyl-CoA + CO2 (R02487, EC 1.3.8.6). Catalysed by glutaryl-CoA dehydrogenase: QU592_07385, QU592_09520, QU592_11640.
* Primary alcohol <=> Aldehyde. Primary alcohol + NAD+ <=> Aldehyde + NADH + H+ (R00623, EC 1.1.1.1). Catalysed by alcohol dehydrogenase: QU592_09610; S-(hydroxymethyl)glutathione dehydrogenase / alcohol dehydrogenase: QU592_00895, QU592_26625; alcohol dehydrogenase, propanol-preferring: QU592_16905, QU592_19850.
* Aldehyde <=> Fatty acid. Aldehyde + NAD+ + H2O <=> Fatty acid + NADH + H+ (R00631, EC 1.2.1.3). Catalysed by aldehyde dehydrogenase (NAD+): QU592_01355, QU592_01435, QU592_02660, QU592_02705, QU592_10405, QU592_11905, QU592_12975, QU592_14245, QU592_21280, QU592_21330, QU592_26590.
* Fatty acid => omega-Hydroxy fatty acid. Fatty acid + Oxygen + 2 Reduced rubredoxin + 2 H+ <=> omega-Hydroxy fatty acid + 2 Oxidized rubredoxin + H2O (R01347, EC 1.14.15.3). Catalysed by alkane 1-monooxygenase: QU592_09035.
* Oxidized rubredoxin => Reduced rubredoxin. 2 Reduced rubredoxin + NAD+ + H+ <=> 2 Oxidized rubredoxin + NADH (R02000, EC 1.18.1.3). Catalysed by 3-phenylpropionate/trans-cinnamate dioxygenase ferredoxin reductase component: QU592_07990, QU592_16865.
* Reduced rubredoxin + Alkane => Primary alcohol + Oxidized rubredoxin. Alkane + 2 Reduced rubredoxin + Oxygen + 2 H+ <=> 2 Oxidized rubredoxin + Primary alcohol + H2O (R02281, EC 1.14.15.3). Catalysed by alkane 1-monooxygenase: QU592_09035.

Compounds on the reference map, across all species
CoA; Acetyl-CoA; Aldehyde; Butanoyl-CoA; Palmitoyl-CoA; Fatty acid; Primary alcohol; Acyl-carrier protein; Hexadecanoic acid; Acetoacetyl-CoA; Reduced rubredoxin; Oxidized rubredoxin; Glutarate; Hexadecanal; Glutaryl-CoA; Long-chain fatty acid; 1-Hexadecanol; Crotonoyl-CoA; (S)-3-Hydroxybutanoyl-CoA; Alkane; Lauroyl-CoA; Octanoyl-CoA; Tetradecanoyl-CoA; L-Palmitoylcarnitine; 2-trans-Dodecenoyl-CoA; omega-Hydroxy fatty acid; (R)-3-Hydroxybutanoyl-CoA; alpha-Hydroxy fatty acid; (S)-3-Hydroxyhexadecanoyl-CoA; 3-Oxopalmitoyl-CoA; (S)-3-Hydroxytetradecanoyl-CoA; 3-Oxotetradecanoyl-CoA; (S)-3-Hydroxydodecanoyl-CoA; 3-Oxododecanoyl-CoA; (S)-Hydroxydecanoyl-CoA; 3-Oxodecanoyl-CoA; (S)-3-Hydroxyoctanoyl-CoA; 3-Oxooctanoyl-CoA; (S)-Hydroxyhexanoyl-CoA; 3-Oxohexanoyl-CoA; Hexanoyl-CoA; trans-Hex-2-enoyl-CoA; trans-Hexadec-2-enoyl-CoA; trans-Tetradec-2-enoyl-CoA; Decanoyl-CoA; trans-Dec-2-enoyl-CoA; trans-Oct-2-enoyl-CoA; trans,cis-Lauro-2,6-dienoyl-CoA; cis,cis-3,6-Dodecadienoyl-CoA; Long-chain acyl-[acyl-carrier protein]

Modules complete in this genome
* beta-Oxidation, acyl-CoA synthesis (M00086)
* beta-Oxidation (M00087)

Related pathways
* Citrate cycle (TCA cycle); Fatty acid biosynthesis; Glycerolipid metabolism; Glyoxylate and dicarboxylate metabolism; Butanoate metabolism
